DNA replication in Danaus plexippus plexippus

Class: Genetic information processing. Proteins placed by automatic annotation (unreviewed entries).

Member: ribonucleoside-diphosphate reductase (EC 1.17.4.1). Genes: KGM_213673 (A0A212EU05)
  a 2'-deoxyribonucleoside 5'-diphosphate + [thioredoxin]-disulfide + H2O = a ribonucleoside 5'-diphosphate + [thioredoxin]-dithiol [RHEA:23252]
